Glycolate biosynthesis in Seohaeicola zhoushanensis

Class: Organic acid metabolism. Proteins placed by automatic annotation (unreviewed entries).

Sub-pathway: glycolate from 2-phosphoglycolate
Step 1 of 1: phosphoglycolate phosphatase (EC 3.1.3.18). Genes: cbbZ (GCM10017056_25170, A0A8J3GX85)
  2-phosphoglycolate + H2O = glycolate + phosphate [RHEA:14369]
